Organism: Cimex lectularius. Proteins placed by automatic annotation (unreviewed entries).

Sub-pathway: AMP from IMP
Step 1 of 2: adenylosuccinate synthase (EC 6.3.4.4). Genes: LOC106663328 (A0A8I6TCD7)
  IMP + L-aspartate + GTP = N(6)-(1,2-dicarboxyethyl)-AMP + GDP + phosphate + 2 H(+) [RHEA:15753]
Step 2 of 2: adenylosuccinate lyase (EC 4.3.2.2). Genes: LOC106668410 (A0A8I6TIQ3)
  N(6)-(1,2-dicarboxyethyl)-AMP = fumarate + AMP [RHEA:16853]
  (2S)-2-[5-amino-1-(5-phospho-beta-D-ribosyl)imidazole-4-carboxamido]succinate = 5-amino-1-(5-phospho-beta-D-ribosyl)imidazole-4-carboxamide + fumarate [RHEA:23920]

Pathway: AMP biosynthesis via de novo pathway (purine metabolism) in Cimex lectularius.
